L-leucine biosynthesis in Andreprevotia lacus DSM 23236

Class: Amino-acid biosynthesis. Proteins placed by automatic annotation (unreviewed entries).

Sub-pathway: L-leucine from 3-methyl-2-oxobutanoate
Step 1 of 4: 2-isopropylmalate synthase (EC 2.3.3.13). Genes: leuA (SAMN02745857_02039, A0A1W1XM46), leuA (SAMN02745857_04346, A0A1W1Y1H5)
  3-methyl-2-oxobutanoate + acetyl-CoA + H2O = (2S)-2-isopropylmalate + CoA + H(+) [RHEA:21524]
Step 2 of 4: 3-isopropylmalate dehydratase (EC 4.2.1.33). Genes: leuC (SAMN02745857_01387, A0A1W1XES1), leuD (SAMN02745857_01389, A0A1W1XFN2)
  (2R,3S)-3-isopropylmalate = (2S)-2-isopropylmalate [RHEA:32287]
Step 3 of 4: 3-isopropylmalate dehydrogenase (EC 1.1.1.85). Genes: leuB (SAMN02745857_01391, A0A1W1XFF3)
  (2R,3S)-3-isopropylmalate + NAD(+) = 4-methyl-2-oxopentanoate + CO2 + NADH [RHEA:32271]
Step 4 of 4: branched-chain-amino-acid transaminase (EC 2.6.1.42). Genes: ilvE (SAMN02745857_00198, A0A1W1WXZ7)
  L-isoleucine + 2-oxoglutarate = (S)-3-methyl-2-oxopentanoate + L-glutamate [RHEA:24801]
  L-valine + 2-oxoglutarate = 3-methyl-2-oxobutanoate + L-glutamate [RHEA:24813]
  L-leucine + 2-oxoglutarate = 4-methyl-2-oxopentanoate + L-glutamate [RHEA:18321]
